Ubiquinone biosynthesis in Xanthomonas pisi

Class: Cofactor biosynthesis. Proteins placed by automatic annotation (unreviewed entries).

Member: 4-hydroxybenzoate polyprenyltransferase (EC 2.5.1.39). Genes: ubiA (XpiCFBP4643_09370, A0A2S7D4N7)
  all-trans-octaprenyl diphosphate + 4-hydroxybenzoate = 4-hydroxy-3-(all-trans-octaprenyl)benzoate + diphosphate [RHEA:27782]
Member: 2-methoxy-6-polyprenyl-1,4-benzoquinol methylase (EC 2.1.1.201); demethylmenaquinone methyltransferase (EC 2.1.1.163). Genes: ubiE (XpiCFBP4643_17165, A0A2S7CZX8)
  a 2-methoxy-6-(all-trans-polyprenyl)benzene-1,4-diol + S-adenosyl-L-methionine = a 5-methoxy-2-methyl-3-(all-trans-polyprenyl)benzene-1,4-diol + S-adenosyl-L-homocysteine + H(+) [RHEA:28286]
  a 2-demethylmenaquinol + S-adenosyl-L-methionine = a menaquinol + S-adenosyl-L-homocysteine + H(+) [RHEA:42640]
Member: 3-demethylubiquinol 3-O-methyltransferase (EC 2.1.1.64); 2-polyprenyl-6-hydroxyphenol methylase (EC 2.1.1.222). Genes: ubiG (XpiCFBP4643_14170, A0A2S7D1N6)
  a 3-demethylubiquinol + S-adenosyl-L-methionine = a ubiquinol + S-adenosyl-L-homocysteine + H(+) [RHEA:44380]
  a 3-(all-trans-polyprenyl)benzene-1,2-diol + S-adenosyl-L-methionine = a 2-methoxy-6-(all-trans-polyprenyl)phenol + S-adenosyl-L-homocysteine + H(+) [RHEA:31411]
Member: 3-demethoxyubiquinol 3-hydroxylase (EC 1.14.99.60). Genes: coq7 (XpiCFBP4643_08995, A0A2S7D4V5)
  a 5-methoxy-2-methyl-3-(all-trans-polyprenyl)benzene-1,4-diol + AH2 + O2 = a 3-demethylubiquinol + A + H2O [RHEA:50908]
Other members. Genes: ubiK (XpiCFBP4643_19080, A0A2S7CXZ5), XpiCFBP4643_10405 (A0A2S7D3L4), ubiJ (XpiCFBP4643_10410, A0A2S7D3L5), ubiB (XpiCFBP4643_02925, A0A2S7D7J4), XpiCFBP4643_01560 (A0A2S7D8W5), XpiCFBP4643_01555 (A0A2S7D9A4)
